L-leucine biosynthesis in Qipengyuania flava

Class: Amino-acid biosynthesis. Proteins placed by automatic annotation (unreviewed entries).

Sub-pathway: L-leucine from 3-methyl-2-oxobutanoate
Step 1 of 4: 2-isopropylmalate synthase (EC 2.3.3.13). Genes: leuA (EKJ_16060, A0A3T1CIE0)
  3-methyl-2-oxobutanoate + acetyl-CoA + H2O = (2S)-2-isopropylmalate + CoA + H(+) [RHEA:21524]
Step 2 of 4: 3-isopropylmalate dehydratase (EC 4.2.1.33). Genes: leuC (EKJ_24420, A0A3T1CKQ9), leuD (EKJ_24450, A0A3T1CL64)
  (2R,3S)-3-isopropylmalate = (2S)-2-isopropylmalate [RHEA:32287]
Step 3 of 4: 3-isopropylmalate dehydrogenase (EC 1.1.1.85). Genes: leuB (EKJ_21560, A0A3T1CJZ6)
  (2R,3S)-3-isopropylmalate + NAD(+) = 4-methyl-2-oxopentanoate + CO2 + NADH [RHEA:32271]
Step 4 of 4: branched-chain-amino-acid transaminase (EC 2.6.1.42). Genes: ilvE (EKJ_14770, A0A3T1CI55)
  L-isoleucine + 2-oxoglutarate = (S)-3-methyl-2-oxopentanoate + L-glutamate [RHEA:24801]
  L-leucine + 2-oxoglutarate = 4-methyl-2-oxopentanoate + L-glutamate [RHEA:18321]
  L-valine + 2-oxoglutarate = 3-methyl-2-oxobutanoate + L-glutamate [RHEA:24813]
